Peptidyl-diphthamide biosynthesis in Methanomethylovorans hollandica DSM 15978

Class: Protein modification. Proteins placed by automatic annotation (unreviewed entries).

Member: diphthine synthase (EC 2.1.1.98). Genes: dphB (Metho_1698, L0KWS8)
  2-[(3S)-amino-3-carboxypropyl]-L-histidyl-[translation elongation factor 2] + 3 S-adenosyl-L-methionine = diphthine-[translation elongation factor 2] + 3 S-adenosyl-L-homocysteine + 3 H(+) [RHEA:36415]
Member: 2-(3-amino-3-carboxypropyl)histidine synthase (EC 2.5.1.108). Genes: Metho_2235 (L0KY79)
  L-histidyl-[translation elongation factor 2] + S-adenosyl-L-methionine = 2-[(3S)-amino-3-carboxypropyl]-L-histidyl-[translation elongation factor 2] + S-methyl-5'-thioadenosine + H(+) [RHEA:36783]
